D-myo-inositol (1,4,5)-trisphosphate degradation in Fistulifera solaris
Subsystem of 16bestgem Fistulifera solaris, a genome-scale metabolic model of Fistulifera solaris. It holds 3 reactions and 20 genes.

1. D-myo-Inositol-1,4,5-trisphosphate 5-phosphohydrolase (3.1.3.56-RXN)
   H2O + D-myo-inositol (1,4,5)-trisphosphate => D-myo-inositol (1,4)-bisphosphate + phosphate  (cytosol)
   Genes: (FisN_30Lu131 and FisN_UnNu026) or (FisN_8Lh222 and FisN_8Hh222) or (FisN_6Hh237 and FisN_6Lh237) or (FisN_21Hh191 and FisN_21Lh191)

2. D-myo-Inositol-1,4-bisphosphate 1-phosphohydrolase (3.1.3.57-RXN)
   D-myo-inositol (1,4)-bisphosphate + H2O => phosphate + 1D-myo-inositol 4-monophosphate  (cytosol)
   Genes: FisN_2Lh468 and FisN_2Hh468

3. myo-inositol-1(or 4)-monophosphatase (RXN-10952)
   1D-myo-inositol 4-monophosphate + H2O => myo-inositol + phosphate  (cytosol)
   Genes: (FisN_3Hh350 and FisN_3Lh350) or (FisN_2Lh468 and FisN_2Hh468) or (FisN_12Hh239 and FisN_12Lh239) or (FisN_8Hh308 and FisN_8Lh308) or (FisN_12Hh239 and FisN_4Hh085 and FisN_12Lh239 and FisN_4Lh085) or (FisN_22Lh199 and FisN_22Hh199) or (FisN_4Hh085 and FisN_4Lh085)

Genes: FisN_30Lu131, FisN_UnNu026, FisN_8Lh222, FisN_8Hh222, FisN_6Hh237, FisN_6Lh237, FisN_21Hh191, FisN_21Lh191, FisN_2Lh468, FisN_2Hh468, FisN_3Hh350, FisN_3Lh350, FisN_12Hh239, FisN_12Lh239, FisN_8Hh308, FisN_8Lh308, FisN_4Hh085, FisN_4Lh085, FisN_22Lh199, FisN_22Hh199